NAD(+) biosynthesis in Pseudoatta argentina

Class: Cofactor biosynthesis. Proteins placed by automatic annotation (unreviewed entries).

Sub-pathway: nicotinate D-ribonucleotide from nicotinate
Step 1 of 1: nicotinate phosphoribosyltransferase (EC 6.3.4.21). Genes: G6Z78_0003692 (A0A836F9D7), G6Z78_0011869 (A0A836JJH1)
  5-phospho-alpha-D-ribose 1-diphosphate + nicotinate + ATP + H2O = nicotinate beta-D-ribonucleotide + ADP + phosphate + diphosphate [RHEA:36163]

Sub-pathway: deamido-NAD(+) from nicotinate D-ribonucleotide
Step 1 of 1: nicotinate-nucleotide adenylyltransferase (EC 2.7.7.18). Genes: Nmnat1 (G6Z78_0008985, A0A836FH23)
  nicotinate beta-D-ribonucleotide + ATP + H(+) = deamido-NAD(+) + diphosphate [RHEA:22860]

Sub-pathway: NAD(+) from deamido-NAD(+) (L-Gln route)
Step 1 of 1: NAD(+) synthase (glutamine-hydrolyzing) (EC 6.3.5.1). Genes: G6Z78_0010354 (A0A836JR97)
  deamido-NAD(+) + L-glutamine + ATP + H2O = L-glutamate + AMP + diphosphate + NAD(+) + H(+) [RHEA:24384]
